5-phospho-alpha-D-ribose 1-diphosphate biosynthesis in Rynchops niger

Class: Metabolic intermediate biosynthesis. Proteins placed by automatic annotation (unreviewed entries).

Sub-pathway: 5-phospho-alpha-D-ribose 1-diphosphate from D-ribose 5-phosphate (route I)
Step 1 of 1: ribose-phosphate diphosphokinase (EC 2.7.6.1). Genes: Prps2 (RYNNIG_R04085, A0A7L1JXS0)
  D-ribose 5-phosphate + ATP = 5-phospho-alpha-D-ribose 1-diphosphate + AMP + H(+) [RHEA:15609]
